# Photosynthesis > photophosphorylation > photosystem II > assembly > thylakoid biogenesis factor (CPSFL1)

Organism: Trifolium pratense
Source: MapMan bin assignment (PLAZA 5.0)

Genes assigned to this bin (3):
- TPR.G35203
- TPR.G37495
- TPR.G37573

Identifier: 1.1.1.3.25
Parent bin: Photosynthesis > photophosphorylation > photosystem II > assembly
